Fatty Acid Degradation in Lachnospira sp. 2789STDY5834967 / Clostridiales bacterium KLE1615 & 41 12 two minus (metagenomic species pangenome msp_0572)
Subsystem of Gut microbiome atlas model msp_0572, a genome-scale metabolic model of Lachnospira sp. 2789STDY5834967 / Clostridiales bacterium KLE1615 & 41 12 two minus (metagenomic species pangenome msp_0572). It holds 4 reactions.
The model file names no subsystems; reactions are grouped by the subsystem or pathway that their identifiers have in BiGG, VMH, KEGG or MetaCyc, so a group may be only a fragment of its pathway.

- NADH + H+ + Acetoacetyl-CoA -> NAD + (S)-3-Hydroxybutyryl-CoA in the cytosol. (S)-3-Hydroxybutanoyl-CoA:NAD+ oxidoreductase (EC 1.1.1.35, 1.1.1.211), no gene assigned.
- (S)-3-Hydroxybutyryl-CoA <-> H2O + Crotonyl-CoA in the cytosol. (S)-3-Hydroxybutanoyl-CoA hydro-lyase (EC 4.2.1.17), no gene assigned.
- NADH + H+ + RCHO -> NAD + 1-Alcohol in the cytosol. primary_alcohol:NAD+ oxidoreductase (EC 1.1.1.1, 1.1.1.71), no gene assigned.
- NAD + Reduced rubredoxin <-> NADH + H+ + Oxidized rubredoxin in the cytosol. Rubredoxin:NAD+ oxidoreductase (EC 1.18.1.1, 1.18.1.4), no gene assigned.